Lysine biosynthesis - Dyadobacter pollutisoli
KEGG pathway dpf00300
Organism: Dyadobacter pollutisoli (Prokaryotes > Bacteria > Bacteroidota > Dyadobacter)
Derived from the reference map by orthology, which does not show that the pathway is active here.
Class: Metabolism > Amino acid metabolism

## Lysine biosynthesis, DAP aminotransferase pathway, aspartate => lysine (module M00527, complete in this genome)
(1) L-Aspartate => 4-Phospho-L-aspartate. ATP + L-Aspartate <=> ADP + 4-Phospho-L-aspartate (R00480, EC 2.7.2.4). Catalysed by aspartate kinase: ON006_25175; bifunctional aspartokinase / homoserine dehydrogenase 1: thrA (ON006_21400).
(2) 4-Phospho-L-aspartate => L-Aspartate 4-semialdehyde. L-Aspartate 4-semialdehyde + Orthophosphate + NADP+ <=> 4-Phospho-L-aspartate + NADPH + H+ (R02291, EC 1.2.1.11). Catalysed by aspartate-semialdehyde dehydrogenase: ON006_24650.
(3) L-Aspartate 4-semialdehyde => (2S,4S)-4-Hydroxy-2,3,4,5-tetrahydrodipicolinate. L-Aspartate 4-semialdehyde + Pyruvate <=> (2S,4S)-4-Hydroxy-2,3,4,5-tetrahydrodipicolinate + H2O (R10147, EC 4.3.3.7). Catalysed by 4-hydroxy-tetrahydrodipicolinate synthase: dapA (ON006_18025), ON006_26110.
(4) (2S,4S)-4-Hydroxy-2,3,4,5-tetrahydrodipicolinate => 2,3,4,5-Tetrahydrodipicolinate. 2,3,4,5-Tetrahydrodipicolinate + NAD+ + H2O <=> (2S,4S)-4-Hydroxy-2,3,4,5-tetrahydrodipicolinate + NADH + H+ (R04198, EC 1.17.1.8). Catalysed by 4-hydroxy-tetrahydrodipicolinate reductase: dapB (ON006_06795). Alternatively: 2,3,4,5-Tetrahydrodipicolinate + NADP+ + H2O <=> (2S,4S)-4-Hydroxy-2,3,4,5-tetrahydrodipicolinate + NADPH + H+ (R04199, EC 1.17.1.8). Catalysed by 4-hydroxy-tetrahydrodipicolinate reductase: dapB.
(5) 2,3,4,5-Tetrahydrodipicolinate <=> LL-2,6-Diaminoheptanedioate. LL-2,6-Diaminoheptanedioate + 2-Oxoglutarate <=> 2,3,4,5-Tetrahydrodipicolinate + L-Glutamate + H2O (R07613, EC 2.6.1.83). Catalysed by LL-diaminopimelate aminotransferase: ON006_21350.
(6) LL-2,6-Diaminoheptanedioate <=> meso-2,6-Diaminoheptanedioate (R02735, EC 5.1.1.7). Catalysed by diaminopimelate epimerase: dapF (ON006_18135).
(7) meso-2,6-Diaminoheptanedioate => L-Lysine. meso-2,6-Diaminoheptanedioate <=> L-Lysine + CO2 (R00451, EC 4.1.1.20). Catalysed by diaminopimelate decarboxylase: lysA (ON006_19950).

## Lysine biosynthesis, succinyl-DAP pathway, aspartate => lysine (module M00016, partly present)
(1) L-Aspartate => 4-Phospho-L-aspartate. Reaction R00480 (ON006_25175, thrA), as in step 1 of module M00527.
(2) 4-Phospho-L-aspartate => L-Aspartate 4-semialdehyde. Reaction R02291 (ON006_24650), as in step 2 of module M00527.
(3) L-Aspartate 4-semialdehyde => (2S,4S)-4-Hydroxy-2,3,4,5-tetrahydrodipicolinate. Reaction R10147 (dapA, ON006_26110), as in step 3 of module M00527.
(4) (2S,4S)-4-Hydroxy-2,3,4,5-tetrahydrodipicolinate => 2,3,4,5-Tetrahydrodipicolinate. Reaction R04198 (dapB), as in step 4 of module M00527. Alternatively: Reaction R04199 (dapB), as in step 4 of module M00527.
(5) 2,3,4,5-Tetrahydrodipicolinate => N-Succinyl-2-L-amino-6-oxoheptanedioate. Succinyl-CoA + 2,3,4,5-Tetrahydrodipicolinate + H2O <=> CoA + N-Succinyl-2-L-amino-6-oxoheptanedioate (R04365, EC 2.3.1.117). Catalysed by 2,3,4,5-tetrahydropyridine-2,6-dicarboxylate N-succinyltransferase: ON006_09815.
(6) N-Succinyl-2-L-amino-6-oxoheptanedioate <=> N-Succinyl-LL-2,6-diaminoheptanedioate. N-Succinyl-LL-2,6-diaminoheptanedioate + 2-Oxoglutarate <=> N-Succinyl-2-L-amino-6-oxoheptanedioate + L-Glutamate (R04475, EC 2.6.1.17). Catalysed by acetylornithine/N-succinyldiaminopimelate aminotransferase: ON006_28760.
(7) N-Succinyl-LL-2,6-diaminoheptanedioate => LL-2,6-Diaminoheptanedioate. Reaction R02734. No gene is listed for this step.
(8) LL-2,6-Diaminoheptanedioate <=> meso-2,6-Diaminoheptanedioate. Reaction R02735 (dapF), as in step 6 of module M00527.
(9) meso-2,6-Diaminoheptanedioate => L-Lysine. Reaction R00451 (lysA), as in step 7 of module M00527.

## Further reactions
  meso-2,6-Diaminoheptanedioate => UDP-N-acetylmuramoyl-L-alanyl-gamma-D-glutamyl-meso-2,6-diaminopimelate. ATP + UDP-N-acetylmuramoyl-L-alanyl-D-glutamate + meso-2,6-Diaminoheptanedioate <=> ADP + Orthophosphate + UDP-N-acetylmuramoyl-L-alanyl-gamma-D-glutamyl-meso-2,6-diaminopimelate (R02788, EC 6.3.2.13). Catalysed by UDP-N-acetylmuramoyl-L-alanyl-D-glutamate--2,6-diaminopimelate ligase: ON006_24160.
  UDP-N-acetylmuramoyl-L-alanyl-gamma-D-glutamyl-meso-2,6-diaminopimelate => UDP-N-acetylmuramoyl-L-alanyl-D-glutamyl-6-carboxy-L-lysyl-D-alanyl-D-alanine. ATP + UDP-N-acetylmuramoyl-L-alanyl-gamma-D-glutamyl-meso-2,6-diaminopimelate + D-Alanyl-D-alanine <=> ADP + Orthophosphate + UDP-N-acetylmuramoyl-L-alanyl-D-glutamyl-6-carboxy-L-lysyl-D-alanyl-D-alanine (R04617, EC 6.3.2.10). Catalysed by Alr-MurF fusion protein: ON006_18650; UDP-N-acetylmuramoyl-tripeptide--D-alanyl-D-alanine ligase: ON006_29270.
  L-Homoserine <=> L-Aspartate 4-semialdehyde. L-Homoserine + NAD+ <=> L-Aspartate 4-semialdehyde + NADH + H+ (R01773, EC 1.1.1.3). Catalysed by bifunctional aspartokinase / homoserine dehydrogenase 1: thrA.
  L-Homoserine <=> L-Aspartate 4-semialdehyde. L-Homoserine + NADP+ <=> L-Aspartate 4-semialdehyde + NADPH + H+ (R01775, EC 1.1.1.3). Catalysed by bifunctional aspartokinase / homoserine dehydrogenase 1: thrA.

## Modules complete in this genome
  Lysine biosynthesis, DAP aminotransferase pathway, aspartate => lysine (M00527)
